A KEGG organism pathway
Organism: Acetivibrio saccincola (Prokaryotes > Bacteria > Clostridia > Acetivibrio)
Projected from a reference pathway through KEGG orthologs, so not all of it need apply to this organism.

Reactions:
L-Aspartate => 4-Phospho-L-aspartate. ATP + L-Aspartate <=> ADP + 4-Phospho-L-aspartate (R00480, EC 2.7.2.4). Catalysed by aspartate kinase: yclM (HVS_12390).
Sulfate => Adenylyl sulfate. ATP + Sulfate <=> Diphosphate + Adenylyl sulfate (R00529, EC 2.7.7.4). Catalysed by sulfate adenylyltransferase subunit 1: cysN (HVS_02780); sulfate adenylyltransferase subunit 2: cysD (HVS_02775).
Pyruvate + L-Aspartate 4-semialdehyde => (2S,4S)-4-Hydroxy-2,3,4,5-tetrahydrodipicolinate. L-Aspartate 4-semialdehyde + Pyruvate <=> (2S,4S)-4-Hydroxy-2,3,4,5-tetrahydrodipicolinate + H2O (R10147, EC 4.3.3.7). Catalysed by 4-hydroxy-tetrahydrodipicolinate synthase: dapA (HVS_09145).
(2S,4S)-4-Hydroxy-2,3,4,5-tetrahydrodipicolinate => 2,3,4,5-Tetrahydrodipicolinate. 2,3,4,5-Tetrahydrodipicolinate + NAD+ + H2O <=> (2S,4S)-4-Hydroxy-2,3,4,5-tetrahydrodipicolinate + NADH + H+ (R04198, EC 1.17.1.8). Catalysed by 4-hydroxy-tetrahydrodipicolinate reductase: dapB (HVS_09140).
(2S,4S)-4-Hydroxy-2,3,4,5-tetrahydrodipicolinate => 2,3,4,5-Tetrahydrodipicolinate. 2,3,4,5-Tetrahydrodipicolinate + NADP+ + H2O <=> (2S,4S)-4-Hydroxy-2,3,4,5-tetrahydrodipicolinate + NADPH + H+ (R04199, EC 1.17.1.8). Catalysed by 4-hydroxy-tetrahydrodipicolinate reductase: dapB.

Other genes on the map:
asd (HVS_09150): Aspartate-semialdehyde dehydrogenase [K00133; EC 1.2.1.11]

The pathway described above: Monobactam biosynthesis - Acetivibrio saccincola
KEGG pathway hsc00261
Class: Metabolism > Biosynthesis of other secondary metabolites
